A KEGG organism pathway
Organism: Borreliella valaisiana (Prokaryotes > Bacteria > Spirochaetota > Borreliella)
The steps and any description are KEGG's general ones. This genome's genes are matched to them by orthology.

Genes
P613_00710: transporter [K12340]
P613_03335: preprotein translocase subunit SecD [K03072]
P613_03340: preprotein translocase subunit SecF [K03074]
P613_01980: preprotein translocase subunit SecE [K03073]
P613_00270: preprotein translocase subunit SecG [K03075]
P613_02535: preprotein translocase subunit SecY [K03076]
P613_03330: membrane protein [K03210]
P613_02240: insertase [K03217]
secA (P613_00765): preprotein translocase subunit SecA [K03070; EC 7.4.2.8]
P613_00385: cell division protein FtsY [K03110]
P613_03545: signal recognition particle [K03106; EC 3.6.5.4]

Name of this pathway: Bacterial secretion system - Borreliella valaisiana
KEGG pathway bvt03070
Class: Environmental Information Processing > Membrane transport
